AMP biosynthesis via de novo pathway in Prevotella dentalis DSM 3688

Class: Purine metabolism. Proteins placed by automatic annotation (unreviewed entries).

Sub-pathway: AMP from IMP
Step 1 of 2: adenylosuccinate synthase (EC 6.3.4.4). Genes: purA (Prede_0561, F9D026)
  IMP + L-aspartate + GTP = N(6)-(1,2-dicarboxyethyl)-AMP + GDP + phosphate + 2 H(+) [RHEA:15753]
Step 2 of 2: adenylosuccinate lyase (EC 4.3.2.2). Genes: Prede_1066 (F9D261)
  (2S)-2-[5-amino-1-(5-phospho-beta-D-ribosyl)imidazole-4-carboxamido]succinate = 5-amino-1-(5-phospho-beta-D-ribosyl)imidazole-4-carboxamide + fumarate [RHEA:23920]
  N(6)-(1,2-dicarboxyethyl)-AMP = fumarate + AMP [RHEA:16853]
